EMBL GEMs Planktotalea frisia SH6 1: Alternate Carbon Metabolism
Organism: Planktotalea frisia SH6 1
102 reactions and 97 genes.
The model file names no subsystems; reactions are grouped by the subsystem or pathway that their identifiers have in BiGG, VMH, KEGG or MetaCyc, so a group may be only a fragment of its pathway.

reaction | equation | compartment | EC | gene rule | PMID
2-dehydro-D-gluconate reductase (NADH) | H+ + NADH + 2-Dehydro-D-gluconate -> D-Gluconate + NAD+ | cytosol | - | PFRI_RS17290 [WP_072631953_1] or PFRI_RS17730 [WP_072632038_1] | -
5-dehydro-D-gluconate reductase | 5-Dehydro-D-gluconate + H+ + NADPH <-> D-Gluconate + NADP+ | cytosol | 1.1.1.69 | PFRI_RS19410 [WP_072632356_1] or PFRI_RS20525 [WP_072632562_1] | -
2-dehydro-D-gluconate reductase (NADPH) | H+ + NADPH + 2-Dehydro-D-gluconate -> D-Gluconate + NADP+ | cytosol | 1.1.1.215 | PFRI_RS17290 [WP_072631953_1] or PFRI_RS17730 [WP_072632038_1] | -
2hh24dd hydratase | H2O + 2-Hydroxyhepta-2-4-dienedioate -> 2,4-Dihydroxyhept-2-enedioate | cytosol | - | hpaH [WP_072631885_1] or PFRI_RS03610 [WP_084649587_1] | -
2,4-dihydroxyhept-2-ene-1,7-dioic acid aldolase | 2,4-Dihydroxyhept-2-enedioate -> Pyruvate + Succinic semialdehyde | cytosol | 4.1.2.52 | PFRI_RS07320 [WP_072630049_1] or (PFRI_RS07320 [WP_072630049_1] and PFRI_RS16930 [WP_072631886_1]) | -
2-dehydro-3-deoxy-6-phosphogalactonate aldolase | 2-Dehydro-3-deoxy-D-galactonate 6-phosphate <-> Glyceraldehyde 3-phosphate + Pyruvate | cytosol | 4.1.2.55 | PFRI_RS15395 [WP_072631590_1] | -
Methylisocitrate lyase | Methylisocitrate <-> Pyruvate + Succinate | cytosol | 4.1.3.30 | PFRI_RS06370 [WP_072629872_1] | -
3-hydroxycinnamate hydroxylase | 3-hydroxycinnamic acid + H+ + NADH + O2 -> 2,3-dihydroxicinnamic acid + H2O + NAD+ | cytosol | 1.14.13.127 | WP_072629367.1 | -
2,3-dihydroxycinnamate 1,2-dioxygenase | 2,3-dihydroxicinnamic acid + O2 -> H+ + 2-hydroxy-6-ketononatrienedioate | cytosol | 1.13.11.16 | - | -
2-hydroxy-6-ketononotrienedioate hydrolase | H2O + 2-hydroxy-6-ketononatrienedioate -> Fumarate + H+ + 2-Oxopent-4-enoate | cytosol | 3.7.1.14 | PFRI_RS13710 [WP_072631273_1] | -
2-oxopent-4-enoate hydratase | H2O + 2-Oxopent-4-enoate -> 4-Hydroxy-2-oxopentanoate | cytosol | 4.2.1.80 | hpaH [WP_072631885_1] | -
4-hydroxy-2-oxopentanoate aldolase | 4-Hydroxy-2-oxopentanoate -> Acetaldehyde + Pyruvate | cytosol | 4.1.3.39 | - | -
Aldehyde dehydrogenase (acetaldehyde, NAD) | Acetaldehyde + H2O + NAD+ -> Acetate + 2 H+ + NADH | cytosol | 1.2.1.5 | PFRI_RS02230 [WP_072629126_1] or PFRI_RS02750 [WP_072629223_1] or PFRI_RS12395 [WP_072631023_1] or PFRI_RS13155 [WP_072631162_1] or PFRI_RS16890 [WP_072631878_1] or PFRI_RS19305 [WP_072632335_1] | -
Aldehyde dehydrogenase (acetaldehyde, NADP) | Acetaldehyde + H2O + NADP+ -> Acetate + 2 H+ + NADPH | cytosol | 1.2.1.5 | PFRI_RS02750 [WP_072629223_1] | -
3-(3-hydroxy-phenyl)propionate hydroxylase | 3-(3-hydroxy-phenyl)propionate + H+ + NADH + O2 -> 3-(2,3-Dihydroxyphenyl)propanoate + H2O + NAD+ | cytosol | 1.14.13.127 | WP_072629367.1 | -
2,3-dihydroxypheylpropionate 1,2-dioxygenase | 3-(2,3-Dihydroxyphenyl)propanoate + O2 -> H+ + 2-Hydroxy-6-oxonona-2,4-diene-1,9-dioate | cytosol | 1.13.11.16 | - | -
2-hydroxy-6-ketonona-2,4-dienedioic acid hydrolase | H2O + 2-Hydroxy-6-oxonona-2,4-diene-1,9-dioate -> H+ + 2-Oxopent-4-enoate + Succinate | cytosol | 3.7.1.14 | PFRI_RS13710 [WP_072631273_1] | -
Arabinose-5-phosphate isomerase | D-Ribulose 5-phosphate <-> D-Arabinose 5-phosphate | cytosol | 5.3.1.13 | PFRI_RS01055 [WP_072628916_1] | -
N-Acetylneuraminate lyase | N-Acetylneuraminate -> N-Acetyl-D-mannosamine + Pyruvate | cytosol | 4.1.3.3 | - | -
N-acetyl-D-mannosamine kinase | N-Acetyl-D-mannosamine + ATP -> N-Acetyl-D-mannosamine 6-phosphate + ADP + H+ | cytosol | 2.7.1.60 | PFRI_RS03770 [WP_072629407_1] | -
N-acetylmannosamine 6-phosphate epimerase | N-Acetyl-D-mannosamine 6-phosphate <-> N-Acetyl-D-glucosamine 6-phosphate | cytosol | 5.1.3.9 | - | -
Adenosine hydrolase | Adenosine + H2O -> Adenine + D-Ribose | cytosol | 3.2.2.8 | PFRI_RS01860 [WP_072629067_1] or PFRI_RS02930 [WP_072629257_1] | -
Ribokinase | ATP + D-Ribose -> ADP + H+ + Alpha-D-Ribose 5-phosphate | cytosol | 2.7.1.15 | PFRI_RS10925 [WP_072630742_1] or PFRI_RS14580 [WP_072631440_1] | -
Phosphopentomutase | Alpha-D-Ribose 1-phosphate <-> Alpha-D-Ribose 5-phosphate | cytosol | 5.4.2, 5.4.2.2, 5.4.2.7 | PFRI_RS12660 [WP_072631069_1] or PFRI_RS20385 [WP_072632537_1] or PFRI_RS20605 [WP_072632576_1] | -
Alcohol dehydrogenase (glycerol) | D-Glyceraldehyde + H+ + NADH <-> Glycerol + NAD+ | cytosol | 1.1.1.72 | PFRI_RS03245 [WP_072629308_1] or PFRI_RS17670 [WP_072632027_1] | -
Glycerol kinase | ATP + Glycerol -> ADP + Glycerol 3-phosphate + H+ | cytosol | 2.7.1.30 | glpK [WP_072631611_1] | -
Glycerol-3-phosphate dehydrogenase (NADP) | Glycerol 3-phosphate + NADP+ <-> Dihydroxyacetone phosphate + H+ + NADPH | cytosol | 1.1.1.94 | PFRI_RS16285 [WP_072631761_1] | -
Alkaline phosphatase | Dihydroxyacetone phosphate + H2O -> Dihydroxyacetone + Phosphate | cytosol | 3.1.3.2 | PFRI_RS06175 [WP_072629829_1] | -
Alcohol dehydrogenase (butanol) | NAD+ + Butanol <-> Butanal + H+ + NADH | cytosol | 1.1.1, 1.1.1.- | sauS [WP_072631619_1] or PFRI_RS17670 [WP_072632027_1] | -
Aldehyde dehydrogenase (butanal, NAD) | Butanal + H2O + NAD+ -> Butyrate (n-C4:0) + 2 H+ + NADH | cytosol | - | PFRI_RS12395 [WP_072631023_1] | -
Aldehyde dehydrogenase (phenylacetaldehyde, NAD) | H2O + NAD+ + Phenylacetaldehyde <-> 2 H+ + NADH + Phenylacetic acid | cytosol | 1.2.1.5 | PFRI_RS02750 [WP_072629223_1] | -
Phenylacetate-CoA ligase | ATP + CoA + Phenylacetic acid -> AMP + Phenylacetyl-CoA + Diphosphate | cytosol | 6.2.1.30 | paaK [WP_072629075_1] or PFRI_RS10670 [WP_072630689_1] | -
Ring 1,2-phenylacetyl-CoA epoxidase (NADPH) | H+ + NADPH + O2 + Phenylacetyl-CoA -> H2O + NADP+ + Ring 1,2-epoxyphenylacetyl-CoA | cytosol | - | - | -
Ring 1,2-epoxyphenylacetyl-CoA isomerase (oxepin-CoA forming) | Ring 1,2-epoxyphenylacetyl-CoA <-> 2-oxepin-2(3H)-ylideneacetyl-CoA | cytosol | - | PFRI_RS19715 [WP_072632410_1] | -
Oxepin-CoA hydrolase/ 3-oxo-5,6-dehydrosuberyl-CoA semialdehyde dehydrogenase (NADP+) | 2-oxepin-2(3H)-ylideneacetyl-CoA + 2 H2O + NADP+ -> 3-oxo-5,6-dehydrosuberyl-CoA + 2 H+ + NADPH | cytosol | - | paaZ [WP_072629685_1] | -
3-oxo-5,6-dehydrosuberyl-CoA thiolase | 3-oxo-5,6-dehydrosuberyl-CoA + CoA -> 2,3-dehydroadipyl-CoA + Acetyl-CoA | cytosol | 2.3.1.223 | pcaF [WP_072630470_1] and PFRI_RS19715 [WP_072632410_1] | -
2,3-dehydroadipyl-CoA hydratase | 2,3-dehydroadipyl-CoA + H2O <-> (3S)-3-Hydroxyadipyl-CoA | cytosol | 4.2.1.17 | boxC [WP_072629678_1] or PFRI_RS05265 [WP_072629683_1] or PFRI_RS14270 [WP_072631381_1] | -
3-hydroxyadipyl-CoA dehydrogenase (NAD+) | (3S)-3-Hydroxyadipyl-CoA + NAD+ <-> H+ + NADH + 3-Oxoadipyl-CoA | cytosol | 1.1.1.35 | PFRI_RS00755 [WP_072628855_1] | -
Allantoate amidohydrolase | Allantoate + 2 H+ + 2 H2O -> CO2 + 2 Ammonium + (-)-Ureidoglycolate | cytosol | 3.5.3.9 | PFRI_RS04465 [WP_072629540_1] | -
L-fucose isomerase | D Arabinose <-> D-Ribulose | cytosol | 5.3.1.3 | WP_072630776.1 | -
3,5-cyclic-nucleotide phosphodiesterase | H2O + Cyclic diguanosine monophosphate -> H+ + 5-Phosphoguanylyl(3->5)guanosine | cytosol | - | PFRI_RS10715 [WP_072630697_1] or PFRI_RS12995 [WP_072631133_1] or ntrX [WP_072631707_1] or PFRI_RS02310 [WP_084649565_1] or WP_084649571.1 | -
Cytidine hydrolase | Cytidine + H2O -> Cytosine + D-Ribose | cytosol | 3.2.2.8 | PFRI_RS01860 [WP_072629067_1] or PFRI_RS02930 [WP_072629257_1] or PFRI_RS14060 [WP_072631353_1] | -
Glycerol-2-phosphate phosphatase | Glycerol 2-phosphate + H2O -> Glycerol + Phosphate | cytosol | 3.1.3.19 | PFRI_RS10465 [WP_072630651_1] | -
Galactonate dehydratase | D-Galactonate -> 2-Dehydro-3-deoxy-D-galactonate + H2O | cytosol | 4.2.1.6 | PFRI_RS01405 [WP_072628979_1] or PFRI_RS15395 [WP_072631590_1] | -
2-dehydro-3-deoxygalactonokinase | 2-Dehydro-3-deoxy-D-galactonate + ATP -> 2-Dehydro-3-deoxy-D-galactonate 6-phosphate + ADP + H+ | cytosol | 2.7.1.58 | PFRI_RS15400 [WP_072631591_1] | -
Aldose-1-epimerase | Beta D-Galactose -> D-Galactose | periplasm | 5.1.3.3 | PFRI_RS05415 [WP_072629714_1] or WP_072631480.1 | -
A-galactosidase (melibiose) | H2O + Melibiose -> D-Galactose + D-Glucose | cytosol | 3.2.1.22 | PFRI_RS07980 [WP_072630178_1] | -
Galactokinase | ATP + D-Galactose <-> ADP + Alpha-D-Galactose 1-phosphate + H+ | cytosol | 2.7.1.6 | - | -
UDPglucose--hexose-1-phosphate uridylyltransferase | Alpha-D-Galactose 1-phosphate + UDPglucose <-> D-Glucose 1-phosphate + UDPgalactose | cytosol | 2.7.7.12 | - | -
Maltodextrin phosphorylase (maltohexaose) | Maltohexaose + Phosphate <-> D-Glucose 1-phosphate + Maltopentaose | cytosol | 2.4.1.1 | - | -
Maltodextrin phosphorylase (maltoheptaose) | Maltoheptaose + Phosphate <-> D-Glucose 1-phosphate + Maltohexaose | cytosol | 2.4.1.1 | - | -
Phosphoglucomutase | D-Glucose 1-phosphate <-> D-Glucose 6-phosphate | cytosol | 5.4.2.5 | gpmI [WP_072631225_1] or PFRI_RS20605 [WP_072632576_1] or WP_084649615.1 or PFRI_RS10615 [WP_084649670_1] | -
Alpha,alpha-trehalose-phosphate synthase (UDP-forming) | D-Glucose 6-phosphate + UDPglucose -> H+ + Alpha,alpha'-Trehalose 6-phosphate + UDP | cytosol | 2.4.1.15 | - | -
Trehalose-6-phosphate hydrolase | H2O + Alpha,alpha'-Trehalose 6-phosphate -> D-Glucose 6-phosphate + D-Glucose | cytosol | 3.2.1.93 | PFRI_RS13855 [WP_072631292_1] | -
Xylose isomerase | D-Glucose <-> D-Fructose | cytosol | 5.3.1.5 | xylA [WP_072631056_1] | -
Hexokinase (D-fructose:ATP) | ATP + D-Fructose -> ADP + D-Fructose 6-phosphate + H+ | cytosol | 2.7.1.4 | PFRI_RS17140 [WP_072631925_1] | -
Mannose-6-phosphate isomerase | D-Mannose 6-phosphate <-> D-Fructose 6-phosphate | cytosol | 5.3.1.8 | PFRI_RS16675 [WP_072631834_1] | -
Maltodextrin glucosidase (maltohexaose) | H2O + Maltohexaose -> D-Glucose + Maltopentaose | cytosol | 3.2.1.20 | PFRI_RS13855 [WP_072631292_1] | -
Maltodextrin glucosidase (maltopentaose) | H2O + Maltopentaose -> D-Glucose + Maltotetraose | cytosol | 3.2.1.74 | PFRI_RS13855 [WP_072631292_1] | -
Maltodextrin glucosidase (maltotetraose) | H2O + Maltotetraose -> D-Glucose + Maltotriose | cytosol | - | PFRI_RS13855 [WP_072631292_1] | -
Maltodextrin glucosidase (maltotriose) | H2O + Maltotriose -> D-Glucose + Maltose | cytosol | 3.2.1.20 | PFRI_RS13855 [WP_072631292_1] | -
UDPglucose 4-epimerase | UDPglucose <-> UDPgalactose | cytosol | 5.1.3.2 | PFRI_RS01945 [WP_072629082_1] or galE [WP_072629502_1] or PFRI_RS15470 [WP_072631603_1] or PFRI_RS17410 [WP_072631976_1] | -
Hydroxypyruvate isomerase | Hydroxypyruvate <-> 2-Hydroxy-3-oxopropanoate | cytosol | 5.3.1.22 | PFRI_RS17300 [WP_072631955_1] | -
Tartronate semialdehyde reductase | 2-Hydroxy-3-oxopropanoate + H+ + NADH <-> (R)-Glycerate + NAD+ | cytosol | 1.1.1.60 | PFRI_RS15975 [WP_072631701_1] | -
Hydroxypyruvate reductase (NADH) | H+ + Hydroxypyruvate + NADH -> (R)-Glycerate + NAD+ | cytosol | 1.1.1.81 | PFRI_RS02855 [WP_072629243_1] or PFRI_RS10200 [WP_072630605_1] or serA [WP_072631037_1] or PFRI_RS17290 [WP_072631953_1] or PFRI_RS17730 [WP_072632038_1] or PFRI_RS20635 [WP_072632581_1] | -
Hydroxypyruvate reductase (NADPH) | H+ + Hydroxypyruvate + NADPH -> (R)-Glycerate + NADP+ | cytosol | 1.1.1.81 | PFRI_RS17290 [WP_072631953_1] or PFRI_RS17730 [WP_072632038_1] or PFRI_RS20635 [WP_072632581_1] | -
Ketoinositol reductase | Myo-Inositol + NADP+ <-> H+ + NADPH + 2-Inosose | cytosol | - | PFRI_RS00875 [WP_072628880_1] or iolG [WP_072631535_1] | -
B-galactosidase | H2O + Lactose -> D-Galactose + D-Glucose | cytosol | 3.2.1.23 | PFRI_RS08005 [WP_072630183_1] | -
Lactaldehyde dehydrogenase | H2O + L-Lactaldehyde + NAD+ -> 2 H+ + L-Lactate + NADH | cytosol | 1.2.1.22 | PFRI_RS03245 [WP_072629308_1] or PFRI_RS12395 [WP_072631023_1] or PFRI_RS13155 [WP_072631162_1] or sauS [WP_072631619_1] or PFRI_RS16890 [WP_072631878_1] | -
Lacaldehyde reductase (S-propane-1,2-diol forming) | H+ + L-Lactaldehyde + NADH <-> (S)-Propane-1,2-diol + NAD+ | cytosol | 1.1.1.77 | PFRI_RS17670 [WP_072632027_1] | -
Maltodextrin glucosidase (maltoheptaose) | H2O + Maltoheptaose -> D-Glucose + Maltohexaose | cytosol | 3.2.1.20 | PFRI_RS13855 [WP_072631292_1] | -
Methylmalonyl-CoA mutase | Succinyl-CoA -> (S)-Methylmalonyl-CoA | cytosol | - | scpA [WP_072632178_1] | -
Methylmalonyl-CoA epimerase | (R)-Methylmalonyl-CoA <-> (S)-Methylmalonyl-CoA | cytosol | 5.1.99.1 | mce [WP_072630666_1] or PFRI_RS15235 [WP_072631559_1] | -
Methylmalonyl-CoA mutase | Succinyl-CoA -> (R)-Methylmalonyl-CoA | cytosol | 5.4.99.2 | scpA [WP_072632178_1] | -
Phosphoglycolate phosphatase | 2-Phosphoglycolate + H2O -> Glycolate + Phosphate | cytosol | 3.1.3.18 | PFRI_RS16185 [WP_072631743_1] or WP_084649650.1 | -
Glycolate oxidase | Glycolate + Ubiquinone-8 -> Glyoxylate + Ubiquinol-8 | cytosol | - | (PFRI_RS08210 [WP_072630223_1] and PFRI_RS08215 [WP_072630224_1]) or (PFRI_RS08210 [WP_072630223_1] and PFRI_RS08215 [WP_072630224_1] and glcF [WP_072630225_1]) | -
Glycolate oxidase | Glycolate + Menaquinone 8 -> Glyoxylate + Menaquinol 8 | cytosol | - | (PFRI_RS08210 [WP_072630223_1] and PFRI_RS08215 [WP_072630224_1]) or (PFRI_RS08210 [WP_072630223_1] and PFRI_RS08215 [WP_072630224_1] and glcF [WP_072630225_1]) | -
Glycolate oxidase | 2-Demethylmenaquinone 8 + Glycolate -> 2-Demethylmenaquinol 8 + Glyoxylate | cytosol | - | (PFRI_RS08210 [WP_072630223_1] and PFRI_RS08215 [WP_072630224_1]) or (PFRI_RS08210 [WP_072630223_1] and PFRI_RS08215 [WP_072630224_1] and glcF [WP_072630225_1]) | -
Phosphomannomutase | D-Mannose 1-phosphate <-> D-Mannose 6-phosphate | cytosol | 5.4.2.8 | PFRI_RS16675 [WP_072631834_1] or PFRI_RS17835 [WP_072632057_1] or PFRI_RS20605 [WP_072632576_1] | -
Pyruvate synthase | 2-Oxobutanoate + CoA + Ferredoxin (oxidized form 4:2) <-> CO2 + H+ + Propanoyl-CoA + Ferredoxin (reduced form 4:2) | cytosol | - | - | -
3-methyl-2-oxopentanoate dehydrogenase (ferredoxin) | (S)-3-Methyl-2-oxopentanoate + CoA + Ferredoxin (oxidized form 4:2) <-> CO2 + H+ + 2-Methylbutanoyl-CoA + Ferredoxin (reduced form 4:2) | cytosol | - | - | -
2-methylcitrate synthase | H2O + Oxaloacetate + Propanoyl-CoA -> 2-Methylcitrate + CoA + H+ | cytosol | 2.3.3.5 | - | -
2-methylcitrate dehydratase | 2-Methylcitrate -> Cis-2-Methylaconitate + H2O | cytosol | 4.2.1.79 | - | -
2-methylisocitrate dehydratase | Cis-2-Methylaconitate + H2O <-> Methylisocitrate | cytosol | 4.2.1.99 | acnA [WP_072630259_1] | -
Phosphate acetyltransferase | Phosphate + Propanoyl-CoA -> CoA + Propanoyl phosphate | cytosol | 2.3.1.8 | WP_072629142.1 | -
Propionate kinase | ADP + Propanoyl phosphate <-> ATP + Propionate (n-C3:0) | cytosol | 2.7.2.15 | - | -
Acetate-CoA ligase (ADP-forming) | ATP + CoA + Propionate (n-C3:0) -> ADP + Phosphate + Propanoyl-CoA | cytosol | 6.2.1.13 | acs [WP_072631245_1] | -
Phosphopentomutase 2 (deoxyribose) | 2-Deoxy-D-ribose 1-phosphate <-> 2-Deoxy-D-ribose 5-phosphate | cytosol | 5.4.2.7 | PFRI_RS20385 [WP_072632537_1] | -
Deoxyribose-phosphate aldolase | 2-Deoxy-D-ribose 5-phosphate -> Acetaldehyde + Glyceraldehyde 3-phosphate | cytosol | 4.1.2.4 | deoC [WP_072631041_1] | -
Sucrose hydrolyzing enzyme | H2O + Sucrose -> D-Fructose + D-Glucose | cytosol | 3.2.1.48 | PFRI_RS13855 [WP_072631292_1] | -
Uridine hydrolase | H2O + Uridine -> D-Ribose + Uracil | cytosol | 3.2.2.3 | PFRI_RS01860 [WP_072629067_1] or PFRI_RS02930 [WP_072629257_1] or PFRI_RS14060 [WP_072631353_1] | -
Xylose isomerase | D-Xylose <-> D-Xylulose | cytosol | 5.3.1.5 | xylA [WP_072631056_1] | -
Xylulokinase | ATP + D-Xylulose -> ADP + H+ + D-Xylulose 5-phosphate | cytosol | 2.7.1.17 | xylB [WP_072631057_1] | -
L-ribulose-phosphate 4-epimerase | L-Ribulose 5-phosphate <-> D-Xylulose 5-phosphate | cytosol | 5.1.3.4 | PFRI_RS02100 [WP_072629104_1] or PFRI_RS15075 [WP_084649721_1] | -
L-xylulokinase | ATP + L-Xylulose -> ADP + H+ + L-Xylulose 5-phosphate | cytosol | 2.7.1.53 | - | -
L-xylulose 5-phosphate 3-epimerase | L-Xylulose 5-phosphate -> L-Ribulose 5-phosphate | cytosol | 5.1.3.22 | PFRI_RS15075 [WP_084649721_1] | -
Formyl-CoA Transferase | Formyl-CoA + Oxalate <-> Formate + Oxalyl-CoA | cytosol | 2.8.3.16 | PFRI_RS01205 [WP_072628944_1] or PFRI_RS09420 [WP_072630447_1] | -
Oxalyl-CoA decarboxylase | H+ + Oxalyl-CoA -> CO2 + Formyl-CoA | cytosol | 4.1.1.8 | - | -
Gamma-glutamyl-gamma aminobutyric acid dehydrogenase | Gamma-glutamyl-gamma-butyraldehyde + H2O + NADP+ <-> Gamma-glutamyl-gamma aminobutyric acid + 2 H+ + NADPH | cytosol | 1.2.1.- | PFRI_RS16890 [WP_072631878_1] | -
Gamma-glutamyl-gamma-aminobutyric acid hydrolase | Gamma-glutamyl-gamma aminobutyric acid + H2O -> 4-Aminobutanoate + L-Glutamate | cytosol | 3.5.1.94 | PFRI_RS20040 [WP_072632471_1] | -
Gamma glutamyl putrescine synthase | ATP + L-Glutamate + Putrescine -> ADP + Gamma-glutamyl-putrescine + H+ + Phosphate | cytosol | 6.3.1.11 | PFRI_RS10875 [WP_072630730_1] | -
Gamma glutamyl putrescine oxidase | Gamma-glutamyl-putrescine + H2O + O2 -> Gamma-glutamyl-gamma-butyraldehyde + Hydrogen peroxide + Ammonium | cytosol | - | PFRI_RS10890 [WP_072630733_1] | -

Genes: PFRI_RS17290, PFRI_RS17730, hpaH, PFRI_RS03610, WP_072629367.1, PFRI_RS19410, PFRI_RS20525, PFRI_RS01055, acs, PFRI_RS01860, PFRI_RS02930, PFRI_RS03245, PFRI_RS17670, sauS, PFRI_RS02750, PFRI_RS02230, PFRI_RS12395, PFRI_RS13155, PFRI_RS16890, PFRI_RS19305, PFRI_RS06175, PFRI_RS04465, PFRI_RS03770, WP_072630776.1, PFRI_RS10715, PFRI_RS12995, ntrX, PFRI_RS02310, WP_084649571.1, PFRI_RS14060, PFRI_RS15400, PFRI_RS15395, boxC, PFRI_RS05265, PFRI_RS14270, PFRI_RS07320, PFRI_RS16930, deoC, PFRI_RS01205, PFRI_RS09420, PFRI_RS10465, PFRI_RS16285, PFRI_RS01405, PFRI_RS05415, WP_072631480.1, PFRI_RS07980, PFRI_RS20040, PFRI_RS10890, PFRI_RS10875, PFRI_RS08210, PFRI_RS08215, glcF, glpK, PFRI_RS00755, PFRI_RS17140, PFRI_RS13710, PFRI_RS17300, PFRI_RS02855, PFRI_RS10200, serA, PFRI_RS20635, PFRI_RS00875, iolG, PFRI_RS08005, PFRI_RS16675, PFRI_RS06370, acnA, PFRI_RS13855, mce, PFRI_RS15235, scpA, paaZ, pcaF, PFRI_RS19715, paaK, PFRI_RS10670, PFRI_RS16185, WP_084649650.1, gpmI, PFRI_RS20605, WP_084649615.1, PFRI_RS10615, PFRI_RS17835, PFRI_RS12660, PFRI_RS20385, WP_072629142.1, PFRI_RS10925, PFRI_RS14580, PFRI_RS02100, PFRI_RS15075, PFRI_RS15975, PFRI_RS01945, galE, PFRI_RS15470, PFRI_RS17410, xylA, xylB